One subsystem of AGORA2 Lysinibacillus sphaericus 2362, a genome-scale metabolic model of Lysinibacillus sphaericus 2362, version 2.01: 21 reactions and 33 genes.
Reactions are grouped by the subsystem they have in other AGORA2 strains.

- Ethanol + NAD+ <=> Acetaldehyde + H+ + NADH in the cytoplasm. alcohol dehydrogenase (ethanol) (EC 1.1.1.1, 1.1.1.71), encoded by Lysinibacillus_sphaericus_2362__.RAST.CDS.59 or Lysinibacillus_sphaericus_2362__.RAST.CDS.2096 or Lysinibacillus_sphaericus_2362__.RAST.CDS.549 or Lysinibacillus_sphaericus_2362__.RAST.CDS.2890.
- Acetaldehyde + H2O + NAD+ => Acetate + 2 H+ + NADH in the cytoplasm. Aldehyde Dehydrogenase (Acetaldehyde, NAD) (EC 1.2.1.3, 1.2.1.5), encoded by Lysinibacillus_sphaericus_2362__.RAST.CDS.3867 or Lysinibacillus_sphaericus_2362__.RAST.CDS.4737 or Lysinibacillus_sphaericus_2362__.RAST.CDS.29 or Lysinibacillus_sphaericus_2362__.RAST.CDS.941 or Lysinibacillus_sphaericus_2362__.RAST.CDS.2098 or Lysinibacillus_sphaericus_2362__.RAST.CDS.3871 or Lysinibacillus_sphaericus_2362__.RAST.CDS.4736 or Lysinibacillus_sphaericus_2362__.RAST.CDS.550 or Lysinibacillus_sphaericus_2362__.RAST.CDS.4738.
- Acetate + ATP + CoA => Acetyl-CoA + AMP + Diphosphate in the cytoplasm. Acetyl Coenzyme A Synthetase (EC 6.2.1.1), encoded by Lysinibacillus_sphaericus_2362__.RAST.CDS.2899.
- S-Acetyldihydrolipoamide + CoA <=> Acetyl-CoA + dihydrolipoamide in the cytoplasm. pyruvate dehydrogenase (dihydrolipoamide) reversible (EC 2.3.1.12), encoded by Lysinibacillus_sphaericus_2362__.RAST.CDS.110.
- dihydrolipoamide + NAD+ => H+ + lipoamide + NADH in the cytoplasm. pyruvate dehydrogenase (dihydrolipoamide dehydrogenase) (EC 1.8.1.4), encoded by Lysinibacillus_sphaericus_2362__.RAST.CDS.2213 or Lysinibacillus_sphaericus_2362__.RAST.CDS.26 or Lysinibacillus_sphaericus_2362__.RAST.CDS.4734 or Lysinibacillus_sphaericus_2362__.RAST.CDS.111.
- D-Glyceraldehyde + H2O + NAD+ => D-glycerate + 2 H+ + NADH in the cytoplasm. aldehyde dehydrogenase D glyceraldehyde NAD, encoded by Lysinibacillus_sphaericus_2362__.RAST.CDS.3867 or Lysinibacillus_sphaericus_2362__.RAST.CDS.4737 or Lysinibacillus_sphaericus_2362__.RAST.CDS.29 or Lysinibacillus_sphaericus_2362__.RAST.CDS.550 or Lysinibacillus_sphaericus_2362__.RAST.CDS.4736 or Lysinibacillus_sphaericus_2362__.RAST.CDS.4738 or Lysinibacillus_sphaericus_2362__.RAST.CDS.941 or Lysinibacillus_sphaericus_2362__.RAST.CDS.2098 or Lysinibacillus_sphaericus_2362__.RAST.CDS.3871.
- D-Glycerate 2-phosphate <=> H2O + Phosphoenolpyruvate in the cytoplasm. Enolase (EC 4.2.1.11), encoded by Lysinibacillus_sphaericus_2362__.RAST.CDS.3153.
- ADP + H+ + Phosphoenolpyruvate => ATP + Pyruvate in the cytoplasm. Pyruvate Kinase (EC 2.7.1.40), encoded by Lysinibacillus_sphaericus_2362__.RAST.CDS.2830.
- ATP + D-Fructose 1-phosphate => ADP + D-Fructose 1,6-bisphosphate + H+ in the cytoplasm. fructose-1-phosphate kinase (EC 2.7.1.56), encoded by unknown gene and (Lysinibacillus_sphaericus_2362__.RAST.CDS.2 or Lysinibacillus_sphaericus_2362__.RAST.CDS.4711).
- D-Fructose 1,6-bisphosphate <=> Dihydroxyacetone phosphate + Glyceraldehyde 3-phosphate in the cytoplasm. Fructose-Bisphosphate Aldolase (EC 4.1.2.13), encoded by Lysinibacillus_sphaericus_2362__.RAST.CDS.4434.
- Dihydroxyacetone phosphate <=> Glyceraldehyde 3-phosphate in the cytoplasm. Triose-Phosphate Isomerase (EC 5.3.1.1), encoded by Lysinibacillus_sphaericus_2362__.RAST.CDS.3155.
- Glyceraldehyde 3-phosphate + NAD+ + phosphate <=> 3-Phospho-D-glyceroyl phosphate + H+ + NADH in the cytoplasm. Glyceraldehyde-3-Phosphate Dehydrogenase (EC 1.2.1.12, 1.2.1.59), encoded by Lysinibacillus_sphaericus_2362__.RAST.CDS.3157.
- Glyceraldehyde 3-phosphate + NADP+ + phosphate <=> 3-Phospho-D-glyceroyl phosphate + H+ + NADPH in the cytoplasm. D-Glyceraldehyde-3-phosphate:NADP+ oxidoreductase(phosphorylating) (EC 1.2.1.13, 1.2.1.59), encoded by Lysinibacillus_sphaericus_2362__.RAST.CDS.2813.
- 3-Phospho-D-glycerate + ATP <=> 3-Phospho-D-glyceroyl phosphate + ADP in the cytoplasm. Phosphoglycerate Kinase (EC 2.7.2.3), encoded by Lysinibacillus_sphaericus_2362__.RAST.CDS.3156.
- D-Fructose 1,6-bisphosphate + H2O => D-Fructose 6-phosphate + phosphate in the cytoplasm. Fructose-Bisphosphatase (EC 3.1.3.11), encoded by Lysinibacillus_sphaericus_2362__.RAST.CDS.4437.
- ATP + D-Fructose 6-phosphate => ADP + D-Fructose 1,6-bisphosphate + H+ in the cytoplasm. Phosphofructokinase (EC 2.7.1.11), encoded by Lysinibacillus_sphaericus_2362__.RAST.CDS.2831.
- ATP + D-glucose => ADP + D-Glucose 6-phosphate + H+ in the cytoplasm. Hexokinase (D-Glucose:ATP) (EC 2.7.1.1, 2.7.1.2), encoded by Lysinibacillus_sphaericus_2362__.RAST.CDS.6 or Lysinibacillus_sphaericus_2362__.RAST.CDS.4713.
- D-Glucose 1-phosphate <=> D-Glucose 6-phosphate in the cytoplasm. Phosphoglucomutase (EC 5.4.2.2, 5.4.2.5, 5.4.2.8), no gene assigned.
- ATP + beta D-glucose => ADP + beta-D-glucose 6-phosphate + H+ in the cytoplasm. ATPD-glucose 6-phosphotransferase (EC 2.7.1.1), encoded by Lysinibacillus_sphaericus_2362__.RAST.CDS.6 or Lysinibacillus_sphaericus_2362__.RAST.CDS.4713.
- ATP + D-Tagatose 6-phosphate => ADP + H+ + D-Tagatose 1,6-biphosphate in the cytoplasm. Phosphofructokinase (EC 2.7.1.11), encoded by (unknown gene and (Lysinibacillus_sphaericus_2362__.RAST.CDS.4711 or Lysinibacillus_sphaericus_2362__.RAST.CDS.2)) or Lysinibacillus_sphaericus_2362__.RAST.CDS.2831.
- D-Glycerate 2-phosphate <=> 3-Phospho-D-glycerate in the cytoplasm. Phosphoglycerate Mutase (EC 5.4.2.1, 5.4.2.11, 5.4.2.12), encoded by Lysinibacillus_sphaericus_2362__.RAST.CDS.3154.

Genes: Lysinibacillus_sphaericus_2362__.RAST.CDS.2899, Lysinibacillus_sphaericus_2362__.RAST.CDS.59, Lysinibacillus_sphaericus_2362__.RAST.CDS.2096, Lysinibacillus_sphaericus_2362__.RAST.CDS.549, Lysinibacillus_sphaericus_2362__.RAST.CDS.2890, Lysinibacillus_sphaericus_2362__.RAST.CDS.3867, Lysinibacillus_sphaericus_2362__.RAST.CDS.4737, Lysinibacillus_sphaericus_2362__.RAST.CDS.29, Lysinibacillus_sphaericus_2362__.RAST.CDS.941, Lysinibacillus_sphaericus_2362__.RAST.CDS.2098, Lysinibacillus_sphaericus_2362__.RAST.CDS.3871, Lysinibacillus_sphaericus_2362__.RAST.CDS.4736, Lysinibacillus_sphaericus_2362__.RAST.CDS.550, Lysinibacillus_sphaericus_2362__.RAST.CDS.4738, Lysinibacillus_sphaericus_2362__.RAST.CDS.3153, Lysinibacillus_sphaericus_2362__.RAST.CDS.4434, Lysinibacillus_sphaericus_2362__.RAST.CDS.4437, Lysinibacillus_sphaericus_2362__.RAST.CDS.2, Lysinibacillus_sphaericus_2362__.RAST.CDS.4711, Lysinibacillus_sphaericus_2362__.RAST.CDS.3157, Lysinibacillus_sphaericus_2362__.RAST.CDS.2813, Lysinibacillus_sphaericus_2362__.RAST.CDS.6, Lysinibacillus_sphaericus_2362__.RAST.CDS.4713, Lysinibacillus_sphaericus_2362__.RAST.CDS.110, Lysinibacillus_sphaericus_2362__.RAST.CDS.2213, Lysinibacillus_sphaericus_2362__.RAST.CDS.26, Lysinibacillus_sphaericus_2362__.RAST.CDS.4734, Lysinibacillus_sphaericus_2362__.RAST.CDS.111, Lysinibacillus_sphaericus_2362__.RAST.CDS.2831, Lysinibacillus_sphaericus_2362__.RAST.CDS.3156, Lysinibacillus_sphaericus_2362__.RAST.CDS.3154, Lysinibacillus_sphaericus_2362__.RAST.CDS.2830, Lysinibacillus_sphaericus_2362__.RAST.CDS.3155

Subsystem: Glycolysis/gluconeogenesis